Organism: Vanilla planifolia
Source: MapMan bin assignment (PLAZA 5.0)

Component RPC82 (1):
HPP92_020192

Component RPC34 (2):
HPP92_015034, HPP92_015113

Component RPC31 (1):
HPP92_023992

MapMan bin: RNA biosynthesis > RNA polymerase III-dependent transcription > TFIIIe transcription factor complex
Identifier: 15.4.5
Parent bin: RNA biosynthesis > RNA polymerase III-dependent transcription
Child terms with annotated genes: RNA biosynthesis > RNA polymerase III-dependent transcription > TFIIIe transcription factor complex > component RPC82 (1); RNA biosynthesis > RNA polymerase III-dependent transcription > TFIIIe transcription factor complex > component RPC34 (2); RNA biosynthesis > RNA polymerase III-dependent transcription > TFIIIe transcription factor complex > component RPC31 (1)
